Glutamine biosynthesis in Desulfosudis oleivorans Hxd3

Genome GCF_000018405.1 (Thermodesulfobacteriota); 6 of 6 orthologous groups present.

- GdhA, Glutamate dehydrogenase (COG0334; EC 1.4.1.2;EC 1.4.1.4): DOLE_RS08460 (WP_012175067.1, 451 aa)
  L-glutamate + NAD(+) + H2O = 2-oxoglutarate + NH4(+) + NADH + H(+); L-glutamate + NADP(+) + H2O = 2-oxoglutarate + NH4(+) + NADPH + H(+)
- GlnA, Glutamine synthetase (COG0174; EC 6.3.1.2): DOLE_RS11685 (WP_012175689.1, 443 aa)
  L-glutamate + NH4(+) + ATP = L-glutamine + ADP + phosphate + H(+)
- GltB1, Glutamate synthase domain 1 (COG0067; EC 1.4.1.13): DOLE_RS11690 (WP_012175690.1, 376 aa)
  2 L-glutamate + NADP(+) = L-glutamine + 2-oxoglutarate + NADPH + H(+)
- GltB2, Glutamate synthase domain 2 (COG0069; EC 1.4.1.13): DOLE_RS11650 (WP_012175682.1, 551 aa), DOLE_RS11695 (WP_012175691.1, 544 aa)
  2 L-glutamate + NADP(+) = L-glutamine + 2-oxoglutarate + NADPH + H(+)
- GltB3, Glutamate synthase domain 3 (COG0070; EC 1.4.1.13): DOLE_RS11700 (WP_012175692.1, 776 aa)
  2 L-glutamate + NADP(+) = L-glutamine + 2-oxoglutarate + NADPH + H(+)
- GltD, NADPH-dependent glutamate synthase small chain (COG0493; EC 1.4.1.13): DOLE_RS01595 (WP_012173746.1, 469 aa), DOLE_RS11700 (WP_012175692.1, 776 aa), DOLE_RS12890 (WP_012175927.1, 672 aa), DOLE_RS14540 (WP_012176239.1, 699 aa)
  2 L-glutamate + NADP(+) = L-glutamine + 2-oxoglutarate + NADPH + H(+)
